Organism: Aurantimicrobium photophilum. Proteins placed by automatic annotation (unreviewed entries).

Sub-pathway: D-alanine from L-alanine
Step 1 of 1: alanine racemase (EC 5.1.1.1). Genes: AURMO_00226 (A0A2Z3RVA1)
  L-alanine = D-alanine [RHEA:20249]

Pathway: D-alanine biosynthesis (amino-acid biosynthesis) in Aurantimicrobium photophilum.
